EMBL GEMs Actinoplanes derwentensis DSM 43941: Oxidative Phosphorylation
Organism: Actinoplanes derwentensis DSM 43941
18 reactions and 31 genes.
The model file names no subsystems; reactions are grouped by the subsystem or pathway that their identifiers have in BiGG, VMH, KEGG or MetaCyc, so a group may be only a fragment of its pathway.

1. Calcium transport via ABC system, EC 3.6.3.8
   ATP [cytosol] + H2O [cytosol] + Calcium [extracellular space] => ADP [cytosol] + Calcium [cytosol] + H+ [cytosol] + Phosphate [cytosol]
   Genes: WP_092557527.1

2. Glucose dehydrogenase (ubiquinone-8 as acceptor) (periplasm)
   Ubiquinone-8 [cytosol] + D-Glucose [periplasm] + H2O [periplasm] => Ubiquinol-8 [cytosol] + D-Gluconate [periplasm] + H+ [periplasm]
   Genes: WP_092543317.1 or WP_092553237.1 or WP_092554870.1 or WP_092557016.1

3. NADH dehydrogenase (ubiquinone-8 )
   H+ + NADH + Ubiquinone-8 => NAD+ + Ubiquinol-8  (cytosol)
   Genes: WP_092555978.1 or WP_092557344.1

4. NADPH Quinone Reductase (Ubiquinone-8)
   H+ + NADPH + Ubiquinone-8 => NADP+ + Ubiquinol-8  (cytosol)
   Genes: WP_092541920.1 or WP_092554662.1 or WP_092557439.1

5. NAD transhydrogenase, EC 1.6.1.3
   NAD+ + NADPH => NADH + NADP+  (cytosol)
   Genes: WP_092543442.1 and WP_092543444.1

6. Nitrate reductase (Ubiquinol-8)
   2 H+ [cytosol] + Nitrate [cytosol] + Ubiquinol-8 [cytosol] => H2O [cytosol] + Nitrite [cytosol] + Ubiquinone-8 [cytosol] + 2 H+ [extracellular space]
   Genes: WP_092555493.1 and WP_092555495.1 and WP_092555497.1 and WP_092555499.1

7. Nitrite Reductase (NADH), EC 1.7.1.4
   5 H+ + 3 NADH + Nitrite => 2 H2O + 3 NAD+ + Ammonium  (cytosol)
   Genes: WP_092545749.1 and WP_092545750.1

8. QRr
   H+ + NADPH + Ubiquinone => NADP+ + Ubiquinol  (cytosol)
   Genes: WP_092550604.1

9. NAD(P) transhydrogenase, EC 1.6.1.1
   NADH [cytosol] + NADP+ [cytosol] + 2 H+ [extracellular space] => 2 H+ [cytosol] + NAD+ [cytosol] + NADPH [cytosol]
   Genes: WP_092543442.1 and WP_092543444.1

10. NAD(P) transhydrogenase (periplasm), EC 1.6.1.1
   NADH [cytosol] + NADP+ [cytosol] + 2 H+ [periplasm] => 2 H+ [cytosol] + NAD+ [cytosol] + NADPH [cytosol]
   Genes: WP_092543442.1 and WP_092543444.1

11. Thioredoxin reductase (NADPH), EC 1.8.1.9
   H+ + NADPH + Oxidized thioredoxin => NADP+ + Reduced thioredoxin  (cytosol)
   Genes: WP_092546960.1 or WP_092550330.1 or WP_092554500.1 or WP_092556572.1

12. CYO1a
   2 H+ [cytosol] + 2 Ferricytochrome c [cytosol] + Ubiquinol [cytosol] => 2 H+ [extracellular space] + 2 Ferrocytochrome c C42H53FeN8O6S2 [cytosol] + Ubiquinone [cytosol]
   Genes: WP_092546971.1 and WP_092546972.1 and WP_092546973.1

13. CYO1b
   0.5 O2 + 2 Ferrocytochrome c C42H53FeN8O6S2 => H2O + 2 Ferricytochrome c  (cytosol)
   Genes: WP_092546790.1 and WP_092546974.1 and WP_092546979.1 and WP_092547938.1

14. NADH dehydrogenase (menaquinone-8 & 0 protons)
   H+ + Menaquinone 8 + NADH => Menaquinol 8 + NAD+  (cytosol)
   Genes: WP_092553984.1 or WP_092557344.1

15. Nitrate reductase (Menaquinol-8)
   2 H+ [cytosol] + Menaquinol 8 [cytosol] + Nitrate [cytosol] => H2O [cytosol] + Menaquinone 8 [cytosol] + Nitrite [cytosol] + 2 H+ [extracellular space]
   Genes: WP_092555493.1 and WP_092555495.1 and WP_092555497.1 and WP_092555499.1

16. NADPH Quinone Reductase (Menaquinone-8)
   H+ + Menaquinone 8 + NADPH => Menaquinol 8 + NADP+  (cytosol)
   Genes: WP_092541920.1 or WP_092553984.1

17. NADH dehydrogenase (demethylmenaquinone-8 & 0 protons)
   2-Demethylmenaquinone 8 + H+ + NADH => 2-Demethylmenaquinol 8 + NAD+  (cytosol)
   Genes: WP_092557344.1

18. Tetrathionate Dehydrogenase Demethylmenaquinol 8 periplasm
   2-Demethylmenaquinol 8 [cytosol] + Tetrathionate [periplasm] => 2-Demethylmenaquinone 8 [cytosol] + 2 H+ [periplasm] + 2 Thiosulfate [periplasm]

Genes: WP_092557527.1, WP_092546971.1, WP_092546972.1, WP_092546973.1, WP_092546790.1, WP_092546974.1, WP_092546979.1, WP_092547938.1, WP_092543317.1, WP_092553237.1, WP_092554870.1, WP_092557016.1, WP_092553984.1, WP_092557344.1, WP_092555978.1, WP_092541920.1, WP_092554662.1, WP_092557439.1, WP_092543442.1, WP_092543444.1, WP_092555493.1, WP_092555495.1, WP_092555497.1, WP_092555499.1, WP_092545749.1, WP_092545750.1, WP_092550604.1, WP_092546960.1, WP_092550330.1, WP_092554500.1, WP_092556572.1